IMP biosynthesis via de novo pathway in Fusarium sporotrichioides

Class: Purine metabolism. Proteins placed by automatic annotation (unreviewed entries).

Sub-pathway: 5-amino-1-(5-phospho-D-ribosyl)imidazole from N(2)-formyl-N(1)-(5-phospho-D-ribosyl)glycinamide
Step 1 of 2: phosphoribosylformylglycinamidine synthase (EC 6.3.5.3). Genes: FSPOR_4763 (A0A395SAD8)
  N(2)-formyl-N(1)-(5-phospho-beta-D-ribosyl)glycinamide + L-glutamine + ATP + H2O = 2-formamido-N(1)-(5-O-phospho-beta-D-ribosyl)acetamidine + L-glutamate + ADP + phosphate + H(+) [RHEA:17129]
Step 2 of 2: phosphoribosylformylglycinamidine cyclo-ligase (EC 6.3.3.1). Genes: FSPOR_11099 (A0A395RI28)
  2-formamido-N(1)-(5-O-phospho-beta-D-ribosyl)acetamidine + ATP = 5-amino-1-(5-phospho-beta-D-ribosyl)imidazole + ADP + phosphate + H(+) [RHEA:23032]
Step 2 of 2: phosphoribosylformylglycinamidine cyclo-ligase (EC 6.3.3.1); phosphoribosylamine--glycine ligase (EC 6.3.4.13). Genes: FSPOR_10508 (A0A395RKP4)
  2-formamido-N(1)-(5-O-phospho-beta-D-ribosyl)acetamidine + ATP = 5-amino-1-(5-phospho-beta-D-ribosyl)imidazole + ADP + phosphate + H(+) [RHEA:23032]
  5-phospho-beta-D-ribosylamine + glycine + ATP = N(1)-(5-phospho-beta-D-ribosyl)glycinamide + ADP + phosphate + H(+) [RHEA:17453]

Sub-pathway: 5-amino-1-(5-phospho-D-ribosyl)imidazole-4-carboxylate from 5-amino-1-(5-phospho-D-ribosyl)imidazole (carboxylase route)
Step 1 of 1: phosphoribosylaminoimidazole carboxylase (EC 4.1.1.21). Genes: FSPOR_4536 (A0A395SBE4)
  5-amino-1-(5-phospho-D-ribosyl)imidazole-4-carboxylate + H(+) = 5-amino-1-(5-phospho-beta-D-ribosyl)imidazole + CO2 [RHEA:10792]

Sub-pathway: 5-amino-1-(5-phospho-D-ribosyl)imidazole-4-carboxamide from 5-amino-1-(5-phospho-D-ribosyl)imidazole-4-carboxylate
Step 2 of 2: adenylosuccinate lyase (EC 4.3.2.2). Genes: FSPOR_150 (A0A395SWZ8)
  (2S)-2-[5-amino-1-(5-phospho-beta-D-ribosyl)imidazole-4-carboxamido]succinate = 5-amino-1-(5-phospho-beta-D-ribosyl)imidazole-4-carboxamide + fumarate [RHEA:23920]
  N(6)-(1,2-dicarboxyethyl)-AMP = fumarate + AMP [RHEA:16853]

Sub-pathway: IMP from 5-formamido-1-(5-phospho-D-ribosyl)imidazole-4-carboxamide
Step 1 of 1: IMP cyclohydrolase (EC 3.5.4.10); phosphoribosylaminoimidazolecarboxamide formyltransferase (EC 2.1.2.3). Genes: FSPOR_3306 (A0A395SHA3)
  IMP + H2O = 5-formamido-1-(5-phospho-D-ribosyl)imidazole-4-carboxamide [RHEA:18445]
  (6R)-10-formyltetrahydrofolate + 5-amino-1-(5-phospho-beta-D-ribosyl)imidazole-4-carboxamide = 5-formamido-1-(5-phospho-D-ribosyl)imidazole-4-carboxamide + (6S)-5,6,7,8-tetrahydrofolate [RHEA:22192]

Sub-pathway: N(1)-(5-phospho-D-ribosyl)glycinamide from 5-phospho-alpha-D-ribose 1-diphosphate
Step 1 of 2: amidophosphoribosyltransferase (EC 2.4.2.14). Genes: FSPOR_11222 (A0A395RHN9)
  5-phospho-beta-D-ribosylamine + L-glutamate + diphosphate = 5-phospho-alpha-D-ribose 1-diphosphate + L-glutamine + H2O [RHEA:14905]

Not placed at a step:
Other members. Genes: FSPOR_4752 (A0A395SAD2)
